Isopentenyl diphosphate biosynthesis via DXP pathway in Sphingomonas xanthus

Class: Isoprenoid biosynthesis. Proteins placed by automatic annotation (unreviewed entries).

Sub-pathway: isopentenyl diphosphate from 1-deoxy-D-xylulose 5-phosphate
Step 1 of 6: 1-deoxy-D-xylulose-5-phosphate reductoisomerase (EC 1.1.1.267). Genes: dxr (FMM02_00780, A0A516INX6)
  2-C-methyl-D-erythritol 4-phosphate + NADP(+) = 1-deoxy-D-xylulose 5-phosphate + NADPH + H(+) [RHEA:13717]
Step 3 of 6: 4-(cytidine 5'-diphospho)-2-C-methyl-D-erythritol kinase (EC 2.7.1.148). Genes: ispE (FMM02_00510, A0A516INT1)
  4-CDP-2-C-methyl-D-erythritol + ATP = 4-CDP-2-C-methyl-D-erythritol 2-phosphate + ADP + H(+) [RHEA:18437]
Step 4 of 6: 2-C-methyl-D-erythritol 2,4-cyclodiphosphate synthase (EC 4.6.1.12); 2-C-methyl-D-erythritol 4-phosphate cytidylyltransferase (EC 2.7.7.60). Genes: ispDF (FMM02_00635, A0A516IP25)
  4-CDP-2-C-methyl-D-erythritol 2-phosphate = 2-C-methyl-D-erythritol 2,4-cyclic diphosphate + CMP [RHEA:23864]
  2-C-methyl-D-erythritol 4-phosphate + CTP + H(+) = 4-CDP-2-C-methyl-D-erythritol + diphosphate [RHEA:13429]
Step 5 of 6: (E)-4-hydroxy-3-methylbut-2-enyl-diphosphate synthase (flavodoxin) (EC 1.17.7.3). Genes: ispG (FMM02_06465, A0A516IUH8)
  (2E)-4-hydroxy-3-methylbut-2-enyl diphosphate + oxidized [flavodoxin] + H2O + 2 H(+) = 2-C-methyl-D-erythritol 2,4-cyclic diphosphate + reduced [flavodoxin] [RHEA:43604]
Step 6 of 6: 4-hydroxy-3-methylbut-2-enyl diphosphate reductase (EC 1.17.7.4). Genes: ispH (FMM02_09545, A0A516ITF3)
  isopentenyl diphosphate + 2 oxidized [2Fe-2S]-[ferredoxin] + H2O = (2E)-4-hydroxy-3-methylbut-2-enyl diphosphate + 2 reduced [2Fe-2S]-[ferredoxin] + 2 H(+) [RHEA:24488]
  dimethylallyl diphosphate + 2 oxidized [2Fe-2S]-[ferredoxin] + H2O = (2E)-4-hydroxy-3-methylbut-2-enyl diphosphate + 2 reduced [2Fe-2S]-[ferredoxin] + 2 H(+) [RHEA:24825]
